Organism: Acromyrmex insinuator. Proteins placed by automatic annotation (unreviewed entries).

Sub-pathway: D-glucuronate from myo-inositol
Step 1 of 1: inositol oxygenase (EC 1.13.99.1). Genes: Miox (G6Z75_0005019, A0A836JHR7)
  myo-inositol + O2 = D-glucuronate + H2O + H(+) [RHEA:23696]

Pathway: myo-inositol degradation into D-glucuronate (polyol metabolism) in Acromyrmex insinuator.
